A KEGG organism pathway
Organism: Methylobacterium indicum (Prokaryotes > Bacteria > Alphaproteobacteria > Methylobacterium)
Projected from a reference pathway through KEGG orthologs, so not all of it need apply to this organism.

[Reaction sequence 1 (genes listed for only part of it)]
(1) L-Aspartate => 4-Phospho-L-aspartate. ATP + L-Aspartate <=> ADP + 4-Phospho-L-aspartate (R00480, EC 2.7.2.4). Catalysed by aspartate kinase: lysC (mvi_51200).
(2) 4-Phospho-L-aspartate => L-Aspartate 4-semialdehyde. L-Aspartate 4-semialdehyde + Orthophosphate + NADP+ <=> 4-Phospho-L-aspartate + NADPH + H+ (R02291, EC 1.2.1.11). Catalysed by aspartate-semialdehyde dehydrogenase: asd (mvi_02740).
(3) L-Aspartate 4-semialdehyde <=> L-Homoserine. L-Homoserine + NAD+ <=> L-Aspartate 4-semialdehyde + NADH + H+ (R01773, EC 1.1.1.3). Catalysed by homoserine dehydrogenase: mvi_05940. Alternatively: L-Homoserine + NADP+ <=> L-Aspartate 4-semialdehyde + NADPH + H+ (R01775, EC 1.1.1.3). Catalysed by homoserine dehydrogenase: mvi_05940.
(4) L-Homoserine <=> O-Succinyl-L-homoserine. Succinyl-CoA + L-Homoserine <=> CoA + O-Succinyl-L-homoserine (R01777, EC 2.3.1.46). Catalysed by homoserine O-acetyltransferase/O-succinyltransferase: mvi_52610, metX (mvi_19410).
(5) O-Succinyl-L-homoserine => L-Cystathionine. O-Succinyl-L-homoserine + L-Cysteine <=> L-Cystathionine + Succinate (R03260, EC 2.5.1.48). Catalysed by cystathionine gamma-synthase: metB (mvi_52400), mvi_15660.
(6) From the product of step 3: L-Homoserine => O-Phospho-L-homoserine. Reaction R01771. No gene is listed for this step.
(7) O-Phospho-L-homoserine => L-Cystathionine. Reaction R13363. No gene is listed for this step.
(8) L-Cystathionine => L-Homocysteine. L-Cystathionine + H2O <=> L-Homocysteine + Ammonia + Pyruvate (R01286, EC 4.4.1.13). Catalysed by cysteine-S-conjugate beta-lyase: mvi_06650, metC (mvi_26220).
(9) L-Homocysteine => L-Methionine. 5-Methyltetrahydrofolate + L-Homocysteine <=> Tetrahydrofolate + L-Methionine (R00946, EC 2.1.1.13). Catalysed by 5-methyltetrahydrofolate--homocysteine methyltransferase: metH (mvi_38610).

[Reaction sequence 2]
(1) L-Methionine => S-Adenosyl-L-methionine. Orthophosphate + Diphosphate + S-Adenosyl-L-methionine <=> ATP + L-Methionine + H2O (R00177, EC 2.5.1.6). Catalysed by S-adenosylmethionine synthetase: metK (mvi_58250).
(2) S-Adenosyl-L-methionine => S-Adenosyl-L-homocysteine. S-Adenosyl-L-methionine + DNA cytosine <=> S-Adenosyl-L-homocysteine + 5-Methylcytosine in DNA (R04858, EC 2.1.1.37). Catalysed by DNA (cytosine-5)-methyltransferase 1: mvi_47730.
(3) S-Adenosyl-L-homocysteine => L-Homocysteine. S-Adenosyl-L-homocysteine + H2O <=> Adenosine + L-Homocysteine (R00192, EC 3.13.2.1). Catalysed by adenosylhomocysteinase: ahcY (mvi_34970).
(4) L-Serine + L-Homocysteine => L-Cystathionine. L-Serine + L-Homocysteine <=> L-Cystathionine + H2O (R01290, EC 4.2.1.22). Catalysed by cystathionine beta-synthase: mvi_57450.

[Reaction sequence 3]
(1) L-Serine <=> O-Acetyl-L-serine. L-Serine + Acetyl-CoA <=> O-Acetyl-L-serine + CoA (R00586, EC 2.3.1.30). Catalysed by serine O-acetyltransferase: cysE (mvi_21220), mvi_23290.
(2) O-Acetyl-L-serine + Hydrogen sulfide => L-Cysteine. O-Acetyl-L-serine + Hydrogen sulfide <=> L-Cysteine + Acetate (R00897, EC 2.5.1.47). Catalysed by cysteine synthase: cysK_1 (mvi_60000), cysK_2 (mvi_61520), cysK2 (mvi_04660).

[Further reactions]
* 5'-Methylthioadenosine => S-Methyl-5-thio-D-ribose 1-phosphate. 5'-Methylthioadenosine + Orthophosphate <=> Adenine + S-Methyl-5-thio-D-ribose 1-phosphate (R01402, EC 2.4.2.28). Catalysed by 5'-methylthioadenosine phosphorylase: mtnP (mvi_58770); purine-nucleoside/S-methyl-5'-thioadenosine phosphorylase / adenosine deaminase: mvi_32410.
* S-Methyl-5-thio-D-ribose 1-phosphate <=> S-Methyl-5-thio-D-ribulose 1-phosphate (R04420, EC 5.3.1.23). Catalysed by methylthioribose-1-phosphate isomerase: mtnA (mvi_51660).
* L-Methionine => Methanethiol. L-Methionine + H2O <=> Methanethiol + Ammonia + 2-Oxobutanoate (R00654, EC 4.4.1.11). Catalysed by methionine-gamma-lyase: mdeA (mvi_55090).
* Methanethiol => L-Methionine. O-Acetyl-L-homoserine + Methanethiol <=> L-Methionine + Acetate (R00651, EC 2.5.1.49). Catalysed by O-acetylhomoserine (thiol)-lyase: cysD_2 (mvi_33280), cysD_3 (mvi_33310).
* S-Adenosyl-L-methionine => N-Acyl-L-homoserine lactone + 5'-Methylthioadenosine. Acyl-[acyl-carrier protein] + S-Adenosyl-L-methionine <=> Acyl-carrier protein + 5'-Methylthioadenosine + N-Acyl-L-homoserine lactone (R08940, EC 2.3.1.184). Catalysed by acyl homoserine lactone synthase: mvi_61410.
* L-Homoserine => O-Acetyl-L-homoserine. Acetyl-CoA + L-Homoserine <=> CoA + O-Acetyl-L-homoserine (R01776, EC 2.3.1.31). Catalysed by homoserine O-acetyltransferase/O-succinyltransferase: mvi_52610, metX.
* O-Acetyl-L-homoserine => L-Homocysteine. O-Acetyl-L-homoserine + Hydrogen sulfide <=> L-Homocysteine + Acetate (R01287, EC 2.5.1.49). Catalysed by O-acetylhomoserine (thiol)-lyase: cysD_2, cysD_3.
* O-Acetyl-L-homoserine => L-Homocysteine. O-Acetyl-L-homoserine + Thiosulfate + Thioredoxin + H+ <=> L-Homocysteine + Sulfite + Thioredoxin disulfide + Acetate (R02026). Catalysed by cystathionine gamma-synthase: metB, mvi_15660; O-acetylhomoserine (thiol)-lyase: cysD_2, cysD_3.
* O-Acetyl-L-homoserine => L-Cystathionine. O-Acetyl-L-homoserine + L-Cysteine <=> L-Cystathionine + Acetate (R03217, EC 2.5.1.48). Catalysed by cystathionine gamma-synthase: metB, mvi_15660.
* O-Succinyl-L-homoserine => 2-Oxobutanoate. O-Succinyl-L-homoserine + H2O <=> 2-Oxobutanoate + Succinate + Ammonia (R00999, EC 2.5.1.48). Catalysed by cystathionine gamma-synthase: metB, mvi_15660.
* 2-Oxobutanoate <=> (S)-2-Aminobutanoate. (S)-2-Aminobutanoate + 2-Oxoglutarate <=> 2-Oxobutanoate + L-Glutamate (R10991, EC 2.6.1.42). Catalysed by branched-chain amino acid aminotransferase: ilvE2 (mvi_53400), mvi_03360, ilvE (mvi_17450).
* (S)-2-Aminobutanoate => gamma-L-Glutamyl-L-2-aminobutyrate. ATP + L-Glutamate + (S)-2-Aminobutanoate <=> ADP + Orthophosphate + gamma-L-Glutamyl-L-2-aminobutyrate (R10993, EC 6.3.2.2). Catalysed by glutamate---cysteine ligase: gshA (mvi_35940).
* gamma-L-Glutamyl-L-2-aminobutyrate => Ophthalmate. ATP + gamma-L-Glutamyl-L-2-aminobutyrate + Glycine <=> ADP + Orthophosphate + Ophthalmate (R10994, EC 6.3.2.3). Catalysed by glutathione synthase: gshB (mvi_13480).
* O-Succinyl-L-homoserine => L-Homocysteine. O-Succinyl-L-homoserine + Hydrogen sulfide <=> L-Homocysteine + Succinate (R01288, EC 2.5.1.48). Catalysed by cystathionine gamma-synthase: metB, mvi_15660.
* L-Cysteine <=> Pyruvate. L-Cysteine + H2O <=> Hydrogen sulfide + Pyruvate + Ammonia (R00782, EC 4.4.1.13). Catalysed by cysteine-S-conjugate beta-lyase: mvi_06650, metC.
* 3-Sulfino-L-alanine => 3-Sulfinylpyruvate. 3-Sulfino-L-alanine + 2-Oxoglutarate <=> 3-Sulfinylpyruvate + L-Glutamate (R02619, EC 2.6.1.1). Catalysed by aspartate aminotransferase: aatA (mvi_31240).
* Mercaptopyruvate => Pyruvate. Mercaptopyruvate + Thioredoxin <=> Hydrogen sulfide + Pyruvate + Thioredoxin disulfide (R03105, EC 2.8.1.2). Catalysed by thiosulfate/3-mercaptopyruvate sulfurtransferase: mvi_26280.
* L-Cysteine <=> Mercaptopyruvate. L-Cysteine + 2-Oxoglutarate <=> Mercaptopyruvate + Glutamate (R00896, EC 2.6.1.1). Catalysed by aspartate aminotransferase: aatA.
* L-Cysteate <=> 3-Sulfopyruvate. L-Cysteate + 2-Oxoglutarate <=> 3-Sulfopyruvate + L-Glutamate (R02433, EC 2.6.1.1). Catalysed by aspartate aminotransferase: aatA.
* L-Cysteine <=> D-Cysteine (R00903, EC 5.1.1.10). Catalysed by amino-acid racemase: mvi_01980.
* L-Cystine => Thiocysteine. L-Cystine + H2O <=> Pyruvate + Ammonia + Thiocysteine (R02408, EC 4.4.1.13). Catalysed by cysteine-S-conjugate beta-lyase: mvi_06650, metC.
* L-Serine => Dehydroalanine. L-Serine <=> Dehydroalanine + H2O (R00590, EC 4.3.1.17). Catalysed by L-serine dehydratase: sdaA (mvi_59980).
* O-Phospho-L-serine <=> 3-Phosphonooxypyruvate. O-Phospho-L-serine + 2-Oxoglutarate <=> 3-Phosphonooxypyruvate + L-Glutamate (R04173, EC 2.6.1.52). Catalysed by phosphoserine aminotransferase: serC (mvi_51620).
* 3-Phosphonooxypyruvate <=> 3-Phospho-D-glycerate. 3-Phospho-D-glycerate + NAD+ <=> 3-Phosphonooxypyruvate + NADH + H+ (R01513, EC 1.1.1.95). Catalysed by D-3-phosphoglycerate dehydrogenase / 2-oxoglutarate reductase: serA_2 (mvi_51630), mvi_54060, mvi_19270.
* O-Phospho-L-serine => L-Cysteine. O-Phospho-L-serine + Hydrogen sulfide <=> L-Cysteine + Orthophosphate (R07274, EC 2.5.1.47). Catalysed by cysteine synthase: cysK_1, cysK_2, cysK2.
* 1-Aminocyclopropane-1-carboxylate => 2-Oxobutanoate. 1-Aminocyclopropane-1-carboxylate + H2O <=> 2-Oxobutanoate + Ammonia (R00997, EC 3.5.99.7). Catalysed by 1-aminocyclopropane-1-carboxylate deaminase: acdS (mvi_30360).
* (2R)-3-Sulfolactate <=> 3-Sulfopyruvate. (2R)-3-Sulfolactate + NAD+ <=> 3-Sulfopyruvate + NADH + H+ (R07136, EC 1.1.1.37). Catalysed by malate dehydrogenase: mdh (mvi_17070).

This pathway is Cysteine and methionine metabolism - Methylobacterium indicum.
KEGG pathway mind00270
Class: Metabolism > Amino acid metabolism

[Modules complete in this genome]
* Cysteine biosynthesis, serine => cysteine (M00021)
* Methionine degradation (M00035)
* Methionine biosynthesis, aspartate => homoserine => methionine (M00017)
